Pathway: D-Amino acid metabolism - Mycosarcoma maydis
KEGG pathway uma00470
Organism: Mycosarcoma maydis (Eukaryotes > Fungi > Basidiomycetes > Ustilaginomycetes)
The steps and any description are KEGG's general ones. This genome's genes are matched to them by orthology.
Only part of this genome's gene assignments is listed here.
Class: Metabolism > Metabolism of other amino acids

[Reactions]
  cis-4-Hydroxy-D-proline => 1-Pyrroline-4-hydroxy-2-carboxylate. cis-4-Hydroxy-D-proline + Oxygen <=> 1-Pyrroline-4-hydroxy-2-carboxylate + Hydrogen peroxide (R04221, EC 1.4.3.3). Catalysed by D-amino-acid oxidase: UMAG_05703, UMAG_11649.
  D-Arginine => D-Ornithine. D-Arginine + H2O <=> D-Ornithine + Urea (R02458, EC 3.5.3.10). Catalysed by guanidinobutyrase / D-arginase: UMAG_01858.
  D-Ornithine => 5-Amino-2-oxopentanoic acid. D-Ornithine + H2O + Oxygen <=> 5-Amino-2-oxopentanoic acid + Ammonia + Hydrogen peroxide (R02457, EC 1.4.3.3). Catalysed by D-amino-acid oxidase: UMAG_05703, UMAG_11649.
  D-Arginine => 5-Guanidino-2-oxopentanoate. D-Arginine + H2O + Oxygen <=> 5-Guanidino-2-oxopentanoate + Ammonia + Hydrogen peroxide (R02923, EC 1.4.3.3). Catalysed by D-amino-acid oxidase: UMAG_05703, UMAG_11649.
  D-Proline => 1-Pyrroline-2-carboxylate. D-Proline + Oxygen <=> 1-Pyrroline-2-carboxylate + Hydrogen peroxide (R02894, EC 1.4.3.3). Catalysed by D-amino-acid oxidase: UMAG_05703, UMAG_11649.
